Organism: Lutibacter profundi. Proteins placed by automatic annotation (unreviewed entries).

Sub-pathway: sirohydrochlorin from precorrin-2
Step 1 of 1: precorrin-2 dehydrogenase (EC 1.3.1.76). Genes: Lupro_06340 (A0A109RNL0)
  precorrin-2 + NAD(+) = sirohydrochlorin + NADH + 2 H(+) [RHEA:15613]

Pathway: siroheme biosynthesis (porphyrin-containing compound metabolism) in Lutibacter profundi.
